A KEGG organism pathway
Organism: Curtobacterium flaccumfaciens pv. flaccumfaciens P990 (Prokaryotes > Bacteria > Actinomycetota > Curtobacterium)
Genes are placed on KEGG's reference pathway by orthology. The organism may not use every step.

Reactions
  Trinitrotoluene => 4-Hydroxylamino-2,6-dinitrotoluene. Trinitrotoluene + 2 NADPH + 2 H+ <=> 4-Hydroxylamino-2,6-dinitrotoluene + 2 NADP+ + H2O (R08014, EC 1.-.-.-). Catalysed by N-ethylmaleimide reductase: GBG65_02670.
  Trinitrotoluene => 4-Hydroxylamino-2,6-dinitrotoluene. Trinitrotoluene + 2 NADH + 2 H+ <=> 4-Hydroxylamino-2,6-dinitrotoluene + 2 NAD+ + H2O (R08017, EC 1.-.-.-). Catalysed by N-ethylmaleimide reductase: GBG65_02670.
  Trinitrotoluene => 2-Hydroxylamino-4,6-dinitrotoluene. Trinitrotoluene + 2 NADH + 2 H+ <=> 2-Hydroxylamino-4,6-dinitrotoluene + 2 NAD+ + H2O (R08042, EC 1.-.-.-). Catalysed by N-ethylmaleimide reductase: GBG65_02670.

The pathway described above: Nitrotoluene degradation - Curtobacterium flaccumfaciens pv. flaccumfaciens P990
KEGG pathway cqf00633
Class: Metabolism > Xenobiotics biodegradation and metabolism
